# Protein biosynthesis > organelle machinery > plastidial ribosome > small ribosomal subunit proteome > component psRPS6

Organism: Quercus lobata
Source: MapMan bin assignment (PLAZA 5.0)

Genes assigned to this bin (1):
- LOC115975247 (Translation elongation factor EF1B/ribosomal protein S6 family protein)

Identifier: 17.7.2.2.6
Parent bin: Protein biosynthesis > organelle machinery > plastidial ribosome > small ribosomal subunit proteome
